Regulon: Lus10007100.g targets
Species: Linum usitatissimum
Database: PlantRegMap
Method: promoter scan with the factor's binding motif, no further support

Genes with the motif in their promoter (961):
Lus10025128.g, Lus10016562.g, Lus10039690.g, Lus10021467.g, Lus10029993.g, Lus10001176.g, Lus10019816.g, Lus10019601.g, Lus10001957.g, Lus10011877.g, Lus10010047.g, Lus10017950.g, Lus10006228.g, Lus10014229.g, Lus10020288.g, Lus10039206.g, Lus10035942.g, Lus10006618.g, Lus10042069.g, Lus10031627.g, Lus10041073.g, Lus10037793.g, Lus10007683.g, Lus10039403.g, Lus10006767.g,
Lus10004888.g, Lus10010657.g, Lus10006632.g, Lus10034384.g, Lus10037169.g, Lus10031557.g, Lus10018516.g, Lus10031650.g, Lus10030429.g, Lus10007017.g, Lus10027331.g, Lus10015300.g, Lus10009275.g, Lus10002010.g, Lus10011331.g, Lus10037244.g, Lus10028405.g, Lus10025734.g, Lus10008224.g, Lus10003280.g, Lus10002373.g, Lus10024640.g, Lus10015009.g, Lus10019528.g, Lus10040033.g,
Lus10002411.g, Lus10040251.g, Lus10005697.g, Lus10005710.g, Lus10001746.g, Lus10028523.g, Lus10021450.g, Lus10004022.g, Lus10032106.g, Lus10001670.g, Lus10040691.g, Lus10018875.g, Lus10040322.g, Lus10031565.g, Lus10023405.g, Lus10005214.g, Lus10015852.g, Lus10022384.g, Lus10009965.g, Lus10013277.g, Lus10028901.g, Lus10023083.g, Lus10041247.g, Lus10041188.g, Lus10004621.g,
Lus10020064.g, Lus10038264.g, Lus10020308.g, Lus10000287.g, Lus10017212.g, Lus10004966.g, Lus10006766.g, Lus10010959.g, Lus10013813.g, Lus10008077.g, Lus10000921.g, Lus10043286.g, Lus10042097.g, Lus10010458.g, Lus10001417.g, Lus10035576.g, Lus10032683.g, Lus10028036.g, Lus10041632.g, Lus10040206.g, Lus10005491.g, Lus10041853.g, Lus10029441.g, Lus10041003.g, Lus10008387.g,
Lus10004170.g, Lus10039033.g, Lus10031541.g, Lus10039731.g, Lus10042981.g, Lus10019596.g, Lus10014893.g, Lus10042456.g, Lus10034075.g, Lus10025663.g, Lus10013912.g, Lus10012417.g, Lus10030744.g, Lus10038187.g, Lus10034318.g, Lus10039338.g, Lus10002787.g, Lus10039557.g, Lus10009756.g, Lus10032074.g, Lus10029905.g, Lus10034754.g, Lus10025102.g, Lus10041521.g, Lus10001816.g,
Lus10024306.g, Lus10032644.g, Lus10019115.g, Lus10043403.g, Lus10021422.g, Lus10041773.g, Lus10040677.g, Lus10022842.g, Lus10034474.g, Lus10040695.g, Lus10029310.g, Lus10030291.g, Lus10037771.g, Lus10009944.g, Lus10025974.g, Lus10008572.g, Lus10013678.g, Lus10025177.g, Lus10005355.g, Lus10015112.g, Lus10035184.g, Lus10023843.g, Lus10013224.g, Lus10027842.g, Lus10009296.g,
Lus10037145.g, Lus10034792.g, Lus10013764.g, Lus10007613.g, Lus10037612.g, Lus10026303.g, Lus10038763.g, Lus10021878.g, Lus10027590.g, Lus10030769.g, Lus10022837.g, Lus10028486.g, Lus10036784.g, Lus10034930.g, Lus10015104.g, Lus10011363.g, Lus10022278.g, Lus10004669.g, Lus10013733.g, Lus10007554.g, Lus10017049.g, Lus10007081.g, Lus10005851.g, Lus10008134.g, Lus10032842.g,
Lus10039176.g, Lus10001756.g, Lus10008013.g, Lus10017191.g, Lus10004776.g, Lus10019586.g, Lus10030211.g, Lus10019338.g, Lus10014066.g, Lus10005700.g, Lus10016091.g, Lus10015097.g, Lus10003394.g, Lus10029347.g, Lus10026610.g, Lus10032337.g, Lus10008010.g, Lus10038889.g, Lus10033692.g, Lus10016311.g, Lus10009850.g, Lus10038461.g, Lus10021023.g, Lus10039955.g, Lus10003378.g,
Lus10010501.g, Lus10018232.g, Lus10010915.g, Lus10035742.g, Lus10038711.g, Lus10042365.g, Lus10010636.g, Lus10032930.g, Lus10007537.g, Lus10013976.g, Lus10031942.g, Lus10025473.g, Lus10023985.g, Lus10042492.g, Lus10036547.g, Lus10024082.g, Lus10003531.g, Lus10002562.g, Lus10031350.g, Lus10025835.g, Lus10012856.g, Lus10028517.g, Lus10017192.g, Lus10023082.g, Lus10041144.g,
Lus10041580.g, Lus10013069.g, Lus10041583.g, Lus10030872.g, Lus10036523.g, Lus10024726.g, Lus10033958.g, Lus10002690.g, Lus10007268.g, Lus10043102.g, Lus10010704.g, Lus10035685.g, Lus10033474.g, Lus10015833.g, Lus10036759.g, Lus10037804.g, Lus10005621.g, Lus10032869.g, Lus10011301.g, Lus10022959.g, Lus10004496.g, Lus10015404.g, Lus10032902.g, Lus10011732.g, Lus10020409.g,
Lus10040186.g, Lus10000115.g, Lus10026213.g, Lus10012925.g, Lus10004903.g, Lus10002684.g, Lus10009364.g, Lus10039233.g, Lus10001825.g, Lus10022297.g, Lus10030075.g, Lus10035571.g, Lus10043052.g, Lus10023821.g, Lus10032485.g, Lus10041420.g, Lus10005266.g, Lus10037214.g, Lus10025948.g, Lus10011343.g, Lus10011391.g, Lus10004508.g, Lus10025425.g, Lus10040494.g, Lus10019150.g,
Lus10015200.g, Lus10038574.g, Lus10006109.g, Lus10014864.g, Lus10010680.g, Lus10014061.g, Lus10024689.g, Lus10004526.g, Lus10020817.g, Lus10041266.g, Lus10005470.g, Lus10042982.g, Lus10003210.g, Lus10001846.g, Lus10005640.g, Lus10039046.g, Lus10005577.g, Lus10036481.g, Lus10017356.g, Lus10014738.g, Lus10027267.g, Lus10005322.g, Lus10022316.g, Lus10037060.g, Lus10031214.g,
Lus10008972.g, Lus10018082.g, Lus10024423.g, Lus10030889.g, Lus10023017.g, Lus10020383.g, Lus10004426.g, Lus10036399.g, Lus10039883.g, Lus10027320.g, Lus10005774.g, Lus10010517.g, Lus10017225.g, Lus10006403.g, Lus10007984.g, Lus10030841.g, Lus10021141.g, Lus10011270.g, Lus10038395.g, Lus10020707.g, Lus10009979.g, Lus10013196.g, Lus10036812.g, Lus10004168.g, Lus10039376.g,
Lus10017915.g, Lus10042483.g, Lus10004614.g, Lus10003089.g, Lus10003338.g, Lus10011159.g, Lus10002314.g, Lus10004457.g, Lus10025773.g, Lus10024939.g, Lus10033291.g, Lus10031932.g, Lus10014986.g, Lus10013891.g, Lus10006134.g, Lus10039137.g, Lus10032834.g, Lus10001611.g, Lus10002931.g, Lus10016926.g, Lus10003168.g, Lus10022443.g, Lus10032165.g, Lus10030202.g, Lus10001027.g,
Lus10035276.g, Lus10002437.g, Lus10036033.g, Lus10035570.g, Lus10005637.g, Lus10037482.g, Lus10025915.g, Lus10032901.g, Lus10038547.g, Lus10032275.g, Lus10028541.g, Lus10009722.g, Lus10033579.g, Lus10034160.g, Lus10017126.g, Lus10016892.g, Lus10001786.g, Lus10018797.g, Lus10012173.g, Lus10009871.g, Lus10028706.g, Lus10001084.g, Lus10003458.g, Lus10033268.g, Lus10022018.g,
Lus10038362.g, Lus10020415.g, Lus10025300.g, Lus10033969.g, Lus10028238.g, Lus10006301.g, Lus10024982.g, Lus10025521.g, Lus10006500.g, Lus10000562.g, Lus10037810.g, Lus10014579.g, Lus10027364.g, Lus10022262.g, Lus10018110.g, Lus10029834.g, Lus10025429.g, Lus10040499.g, Lus10021230.g, Lus10020269.g, Lus10010267.g, Lus10031023.g, Lus10004919.g, Lus10001051.g, Lus10005156.g,
Lus10004399.g, Lus10002040.g, Lus10008012.g, Lus10015175.g, Lus10014720.g, Lus10037572.g, Lus10006048.g, Lus10027326.g, Lus10009366.g, Lus10038132.g, Lus10031611.g, Lus10006226.g, Lus10036222.g, Lus10042364.g, Lus10005069.g, Lus10022736.g, Lus10036417.g, Lus10003567.g, Lus10005292.g, Lus10015899.g, Lus10001750.g, Lus10013709.g, Lus10000210.g, Lus10018984.g, Lus10006428.g,
Lus10041030.g, Lus10040131.g, Lus10020108.g, Lus10019375.g, Lus10034704.g, Lus10041807.g, Lus10019845.g, Lus10033662.g, Lus10035553.g, Lus10003599.g, Lus10011520.g, Lus10015981.g, Lus10019281.g, Lus10010155.g, Lus10023838.g, Lus10011384.g, Lus10034762.g, Lus10019877.g, Lus10032022.g, Lus10017494.g, Lus10009550.g, Lus10025006.g, Lus10021058.g, Lus10034145.g, Lus10036783.g,
Lus10024515.g, Lus10040661.g, Lus10005499.g, Lus10039070.g, Lus10027190.g, Lus10021007.g, Lus10034337.g, Lus10007414.g, Lus10030039.g, Lus10043107.g, Lus10036318.g, Lus10013964.g, Lus10018629.g, Lus10021301.g, Lus10033671.g, Lus10002603.g, Lus10014590.g, Lus10018269.g, Lus10024768.g, Lus10012406.g, Lus10031496.g, Lus10030272.g, Lus10034693.g, Lus10007277.g, Lus10008385.g,
Lus10027487.g, Lus10015507.g, Lus10006192.g, Lus10039798.g, Lus10033470.g, Lus10042854.g, Lus10033901.g, Lus10024139.g, Lus10036285.g, Lus10013874.g, Lus10003595.g, Lus10021955.g, Lus10036694.g, Lus10012822.g, Lus10005846.g, Lus10033988.g, Lus10006597.g, Lus10042122.g, Lus10041477.g, Lus10010046.g, Lus10040904.g, Lus10010465.g, Lus10014270.g, Lus10015227.g, Lus10017280.g,
Lus10037781.g, Lus10014750.g, Lus10039769.g, Lus10029172.g, Lus10032435.g, Lus10017467.g, Lus10001578.g, Lus10008564.g, Lus10041636.g, Lus10025850.g, Lus10017109.g, Lus10006463.g, Lus10022808.g, Lus10041849.g, Lus10021913.g, Lus10041453.g, Lus10029316.g, Lus10007231.g, Lus10024609.g, Lus10032906.g, Lus10015606.g, Lus10021681.g, Lus10025790.g, Lus10034334.g, Lus10033195.g,
Lus10024501.g, Lus10017518.g, Lus10010349.g, Lus10017788.g, Lus10005175.g, Lus10005778.g, Lus10006586.g, Lus10032385.g, Lus10016977.g, Lus10020902.g, Lus10004710.g, Lus10009075.g, Lus10023359.g, Lus10006566.g, Lus10010884.g, Lus10020958.g, Lus10041855.g, Lus10011166.g, Lus10002469.g, Lus10020814.g, Lus10032038.g, Lus10040194.g, Lus10003819.g, Lus10043416.g, Lus10019337.g,
Lus10034261.g, Lus10008755.g, Lus10032327.g, Lus10033861.g, Lus10018102.g, Lus10010804.g, Lus10040914.g, Lus10011639.g, Lus10042096.g, Lus10029343.g, Lus10022724.g, Lus10013943.g, Lus10016674.g, Lus10004046.g, Lus10022490.g, Lus10030943.g, Lus10034340.g, Lus10003747.g, Lus10030983.g, Lus10011306.g, Lus10023731.g, Lus10017105.g, Lus10003893.g, Lus10024709.g, Lus10036363.g,
Lus10005672.g, Lus10013611.g, Lus10025983.g, Lus10033292.g, Lus10042373.g, Lus10022489.g, Lus10020846.g, Lus10032870.g, Lus10030729.g, Lus10017028.g, Lus10021539.g, Lus10024802.g, Lus10008063.g, Lus10020984.g, Lus10018133.g, Lus10018244.g, Lus10030521.g, Lus10015457.g, Lus10006702.g, Lus10023342.g, Lus10028288.g, Lus10040241.g, Lus10012979.g, Lus10036758.g, Lus10016573.g,
Lus10042254.g, Lus10000603.g, Lus10019613.g, Lus10015026.g, Lus10009126.g, Lus10026604.g, Lus10005360.g, Lus10018034.g, Lus10043279.g, Lus10006009.g, Lus10015271.g, Lus10001076.g, Lus10040505.g, Lus10001145.g, Lus10015423.g, Lus10038870.g, Lus10000464.g, Lus10036162.g, Lus10001749.g, Lus10000947.g, Lus10008671.g, Lus10041981.g, Lus10009314.g, Lus10039352.g, Lus10038086.g,
Lus10033712.g, Lus10005285.g, Lus10021723.g, Lus10030084.g, Lus10030890.g, Lus10028722.g, Lus10035949.g, Lus10014414.g, Lus10003085.g, Lus10011512.g, Lus10001703.g, Lus10038051.g, Lus10018985.g, Lus10005955.g, Lus10020892.g, Lus10035442.g, Lus10013253.g, Lus10023883.g, Lus10005631.g, Lus10013180.g, Lus10004206.g, Lus10019136.g, Lus10031571.g, Lus10034755.g, Lus10040464.g,
Lus10006028.g, Lus10016669.g, Lus10017847.g, Lus10015543.g, Lus10008179.g, Lus10041035.g, Lus10032925.g, Lus10010032.g, Lus10002347.g, Lus10009880.g, Lus10018734.g, Lus10022158.g, Lus10040133.g, Lus10031047.g, Lus10027942.g, Lus10028282.g, Lus10035193.g, Lus10027218.g, Lus10012443.g, Lus10017986.g, Lus10024212.g, Lus10039298.g, Lus10004944.g, Lus10035099.g, Lus10013075.g,
Lus10009673.g, Lus10034158.g, Lus10012815.g, Lus10025999.g, Lus10018971.g, Lus10037017.g, Lus10021984.g, Lus10025385.g, Lus10019379.g, Lus10028086.g, Lus10022892.g, Lus10023982.g, Lus10020697.g, Lus10011134.g, Lus10008673.g, Lus10024272.g, Lus10018674.g, Lus10002704.g, Lus10015208.g, Lus10008260.g, Lus10021086.g, Lus10002358.g, Lus10008298.g, Lus10031372.g, Lus10018535.g,
Lus10004567.g, Lus10037835.g, Lus10022971.g, Lus10018596.g, Lus10039207.g, Lus10033391.g, Lus10026252.g, Lus10009997.g, Lus10027237.g, Lus10041540.g, Lus10008421.g, Lus10013211.g, Lus10033803.g, Lus10034388.g, Lus10034787.g, Lus10015119.g, Lus10032758.g, Lus10000505.g, Lus10006704.g, Lus10039776.g, Lus10004569.g, Lus10008632.g, Lus10024367.g, Lus10009360.g, Lus10031781.g,
Lus10040324.g, Lus10027504.g, Lus10021218.g, Lus10022950.g, Lus10019184.g, Lus10023897.g, Lus10018955.g, Lus10037834.g, Lus10008545.g, Lus10017550.g, Lus10014259.g, Lus10003957.g, Lus10030601.g, Lus10030875.g, Lus10039928.g, Lus10013838.g, Lus10005062.g, Lus10023860.g, Lus10034989.g, Lus10030900.g, Lus10020216.g, Lus10008551.g, Lus10032543.g, Lus10019762.g, Lus10042913.g,
Lus10027139.g, Lus10007585.g, Lus10013072.g, Lus10022594.g, Lus10025916.g, Lus10037472.g, Lus10031489.g, Lus10007285.g, Lus10024432.g, Lus10028569.g, Lus10032887.g, Lus10037864.g, Lus10012605.g, Lus10021975.g, Lus10030454.g, Lus10030263.g, Lus10023520.g, Lus10003193.g, Lus10016904.g, Lus10021494.g, Lus10019300.g, Lus10005223.g, Lus10024723.g, Lus10026373.g, Lus10020020.g,
Lus10022440.g, Lus10042062.g, Lus10004398.g, Lus10020241.g, Lus10019376.g, Lus10026543.g, Lus10003894.g, Lus10009027.g, Lus10030821.g, Lus10014285.g, Lus10019670.g, Lus10008261.g, Lus10017639.g, Lus10023815.g, Lus10008857.g, Lus10023226.g, Lus10033090.g, Lus10026941.g, Lus10015259.g, Lus10032376.g, Lus10031891.g, Lus10037756.g, Lus10028187.g, Lus10041584.g, Lus10028042.g,
Lus10029122.g, Lus10003594.g, Lus10014424.g, Lus10021755.g, Lus10030600.g, Lus10021752.g, Lus10037029.g, Lus10031503.g, Lus10007907.g, Lus10039032.g, Lus10036964.g, Lus10016165.g, Lus10037904.g, Lus10006365.g, Lus10018242.g, Lus10021740.g, Lus10025468.g, Lus10035892.g, Lus10043431.g, Lus10035488.g, Lus10013983.g, Lus10013837.g, Lus10021269.g, Lus10042014.g, Lus10038974.g,
Lus10042034.g, Lus10014855.g, Lus10016927.g, Lus10016943.g, Lus10037641.g, Lus10016924.g, Lus10026522.g, Lus10038161.g, Lus10039831.g, Lus10035485.g, Lus10010290.g, Lus10003725.g, Lus10002380.g, Lus10010541.g, Lus10030352.g, Lus10024084.g, Lus10001610.g, Lus10031037.g, Lus10020442.g, Lus10026074.g, Lus10037885.g, Lus10021914.g, Lus10032545.g, Lus10033950.g, Lus10012632.g,
Lus10006202.g, Lus10005400.g, Lus10016144.g, Lus10027649.g, Lus10028182.g, Lus10019389.g, Lus10030776.g, Lus10009961.g, Lus10034074.g, Lus10031809.g, Lus10040557.g, Lus10040504.g, Lus10014177.g, Lus10036982.g, Lus10026527.g, Lus10024844.g, Lus10040565.g, Lus10021642.g, Lus10013734.g, Lus10039680.g, Lus10039028.g, Lus10012554.g, Lus10006872.g, Lus10033578.g, Lus10025685.g,
Lus10028230.g, Lus10015520.g, Lus10003610.g, Lus10019430.g, Lus10004927.g, Lus10014571.g, Lus10012872.g, Lus10026069.g, Lus10003810.g, Lus10041352.g, Lus10027605.g, Lus10003365.g, Lus10042331.g, Lus10008802.g, Lus10022348.g, Lus10034206.g, Lus10039191.g, Lus10011405.g, Lus10014483.g, Lus10038038.g, Lus10037701.g, Lus10022967.g, Lus10016014.g, Lus10004967.g, Lus10024517.g,
Lus10011033.g, Lus10020506.g, Lus10004311.g, Lus10015743.g, Lus10007200.g, Lus10016459.g, Lus10041911.g, Lus10014827.g, Lus10008881.g, Lus10036192.g, Lus10042383.g, Lus10039392.g, Lus10014302.g, Lus10001841.g, Lus10025684.g, Lus10025359.g, Lus10018035.g, Lus10026183.g, Lus10038186.g, Lus10001642.g, Lus10017560.g, Lus10032991.g, Lus10012695.g, Lus10005997.g, Lus10000691.g,
Lus10009053.g, Lus10040404.g, Lus10017944.g, Lus10003441.g, Lus10039989.g, Lus10010474.g, Lus10000345.g, Lus10029641.g, Lus10005867.g, Lus10039099.g, Lus10043198.g, Lus10034477.g, Lus10002849.g, Lus10015891.g, Lus10039394.g, Lus10009177.g, Lus10020285.g, Lus10002589.g, Lus10014995.g, Lus10020374.g, Lus10032632.g, Lus10000636.g, Lus10019509.g, Lus10015381.g, Lus10006673.g,
Lus10021348.g, Lus10013519.g, Lus10043115.g, Lus10014593.g, Lus10027966.g, Lus10036435.g, Lus10006955.g, Lus10028915.g, Lus10000708.g, Lus10023006.g, Lus10017872.g
